Pathway: Homologous recombination - Pseudomonas juntendi
KEGG pathway pju03440
Organism: Pseudomonas juntendi (Prokaryotes > Bacteria > other Gammaproteobacteria > Pseudomonas)
Genes are placed on KEGG's reference pathway by orthology. The organism may not use every step.
Class: Genetic Information Processing > Replication and repair

Homologous recombination (HR) is essential for the accurate repair of DNA double-strand breaks (DSBs), potentially lethal lesions. HR takes place in the late S-G2 phase of the cell cycle and involves the generation of a single-stranded region of DNA, followed by strand invasion, formation of a Holliday junction, DNA synthesis using the intact strand as a template, branch migration and resolution. It is investigated that RecA/Rad51 family proteins play a central role. The breast cancer susceptibility protein Brca2 and the RecQ helicase BLM (Bloom syndrome mutated) are tumor suppressors that maintain genome integrity, at least in part, through HR.

[Genes]
* recJ (L1P09_04945): single-stranded-DNA-specific exonuclease RecJ [K07462; EC 3.1.-.-]
* L1P09_02345: single-stranded DNA-binding protein [K03111]
* L1P09_08705: single-stranded DNA-binding protein [K03111]
* L1P09_11360: single-stranded DNA-binding protein [K03111]
* recF (L1P09_00015): DNA replication/repair protein RecF [K03629]
* recO (L1P09_19920): DNA repair protein RecO [K03584]
* recR (L1P09_16915): recombination mediator RecR [K06187]
* recA (L1P09_05420): recombinase RecA [K03553]
* polA (L1P09_00400): DNA polymerase I [K02335; EC 2.7.7.7]
* ruvA (L1P09_19010): Holliday junction branch migration protein RuvA [K03550]
* ruvB (L1P09_19005): Holliday junction branch migration DNA helicase RuvB [K03551; EC 5.6.2.4]
* L1P09_12445: hypothetical protein [K01159; EC 3.1.21.10]
* ruvC (L1P09_19015): crossover junction endodeoxyribonuclease RuvC [K01159; EC 3.1.21.10]
* recG (L1P09_24780): ATP-dependent DNA helicase RecG [K03655; EC 5.6.2.4]
* recB (L1P09_21450): exodeoxyribonuclease V subunit beta [K03582; EC 3.1.11.5]
* recC (L1P09_21455): exodeoxyribonuclease V subunit gamma [K03583; EC 3.1.11.5]
* recD (L1P09_21445): exodeoxyribonuclease V subunit alpha [K03581; EC 3.1.11.5]
* dnaE (L1P09_05320): DNA polymerase III subunit alpha [K02337; EC 2.7.7.7]
* dnaN (L1P09_00010): DNA polymerase III subunit beta [K02338; EC 2.7.7.7]
* dnaX (L1P09_16925): DNA polymerase III subunit gamma/tau [K02343; EC 2.7.7.7]
* holA (L1P09_22140): DNA polymerase III subunit delta [K02340; EC 2.7.7.7]
* L1P09_18420: DNA polymerase III subunit delta' [K02341; EC 2.7.7.7]
* L1P09_01645: 3'-5' exonuclease [K02342; EC 2.7.7.7]
* dnaQ (L1P09_09085): DNA polymerase III subunit epsilon [K02342; EC 2.7.7.7]
* L1P09_21975: 3'-5' exonuclease [K02342; EC 2.7.7.7]
* L1P09_04530: DNA polymerase III subunit chi [K02339; EC 2.7.7.7]
* L1P09_23665: primosomal protein N' [K04066; EC 5.6.2.4]
